One subsystem of EMBL GEMs Saccharomonospora marina XMU15, a genome-scale metabolic model of Saccharomonospora marina XMU15: 7 reactions and 6 genes.
The model file names no subsystems; reactions are grouped by the subsystem or pathway that their identifiers have in BiGG, VMH, KEGG or MetaCyc, so a group may be only a fragment of its pathway.

- Coenzyme A + H2O → 2 H+ + Pantetheine 4'-phosphate + Adenosine 3',5'-bisphosphate in the cytosol. Acyl Carrier Protein Synthase (EC 3.6.1.-), encoded by WP_009156584.1.
- 4-Amino-5-hydroxymethyl-2-methylpyrimidine + CTP → 4-Amino-2-methyl-5-phosphomethylpyrimidine + CDP + H+ in the cytosol. Hydroxymethylpyrimidine kinase (CTP), encoded by WP_009156367.1.
- 4-Amino-5-hydroxymethyl-2-methylpyrimidine + UTP → 4-Amino-2-methyl-5-phosphomethylpyrimidine + H+ + UDP in the cytosol. Hydroxymethylpyrimidine kinase (UTP), encoded by WP_009156367.1.
- 4-Amino-5-hydroxymethyl-2-methylpyrimidine + GTP → 4-Amino-2-methyl-5-phosphomethylpyrimidine + GDP + H+ in the cytosol. Hydroxymethylpyrimidine kinase (GTP), encoded by WP_009156367.1.
- 2-C-methyl-D-erythritol 2,4-cyclodiphosphate + H+ + Ferredoxin (reduced form 4:2) → 1-hydroxy-2-methyl-2-(E)-butenyl 4-diphosphate + H2O + Ferredoxin (oxidized form 4:2) in the cytosol. 2C-methyl-D-erythritol 2,4 cyclodiphosphate dehydratase, encoded by WP_009153052.1.
- Flavin adenine dinucleotide reduced + H+ + 5,10-Methylenetetrahydrofolate → 5-Methyltetrahydrofolate + Flavin adenine dinucleotide oxidized in the cytosol. 5,10-methylenetetrahydrofolate reductase (FADH2) (EC 1.7.99.5), encoded by WP_009154325.1 or WP_009154326.1.
- D-4'-Phosphopantothenate + CTP + L-Cysteine → N-((R)-4-Phosphopantothenoyl)-L-cysteine + CDP + H+ + Phosphate in the cytosol. Phosphopantothenate-cysteine ligase (EC 6.3.2.5), encoded by WP_009154944.1.

Genes: WP_009156584.1, WP_009156367.1, WP_009153052.1, WP_009154325.1, WP_009154326.1, WP_009154944.1

Subsystem: Vitamins and Cofactor Biosynthesis